Oxidative phosphorylation in Hydrogenibacillus schlegelii

Class: Energy metabolism. Proteins placed by automatic annotation (unreviewed entries).

Member: cytochrome-c oxidase (EC 7.1.1.9). Genes: SA87_01390 (A0A132MH11)
  4 Fe(II)-[cytochrome c] + O2 + 8 H(+)(in) = 4 Fe(III)-[cytochrome c] + 2 H2O + 4 H(+)(out) [RHEA:11436]
